Glycerophospholipid metabolism in Arthrobacter luteolus NBRC 107841
Subsystem of EMBL GEMs Arthrobacter luteolus NBRC 107841, a genome-scale metabolic model of Arthrobacter luteolus NBRC 107841. It holds 91 reactions and 15 genes.
The model file names no subsystems; reactions are grouped by the subsystem or pathway that their identifiers have in BiGG, VMH, KEGG or MetaCyc, so a group may be only a fragment of its pathway.

- 2-Acyl-sn-glycero-3-phosphoethanolamine (n-C12:0) + ATP + Dodecanoate (n-C12:0) => AMP + Phosphatidylethanolamine (didodecanoyl, n-C12:0) + Diphosphate in the cytosol. 2-acyl-glycerophospho-ethanolamine acyltransferase (n-C12:0), no gene assigned.
- 2-Acyl-sn-glycero-3-phosphoethanolamine (n-C14:0) + ATP + Tetradecanoate (n-C14:0) => AMP + Phosphatidylethanolamine (ditetradecanoyl, n-C14:0) + Diphosphate in the cytosol. 2-acyl-glycerophospho-ethanolamine acyltransferase (n-C14:0), no gene assigned.
- 2-Acyl-sn-glycero-3-phosphoethanolamine (n-C14:1) + ATP + Tetradecenoate (n-C14:1) => AMP + Phosphatidylethanolamine (ditetradec-7-enoyl, n-C14:1) + Diphosphate in the cytosol. 2-acyl-glycerophospho-ethanolamine acyltransferase (n-C14:1), no gene assigned.
- 2-Acyl-sn-glycero-3-phosphoethanolamine (n-C18:0) + ATP + Octadecanoate (n-C18:0) => AMP + Phosphatidylethanolamine (dioctadecanoyl, n-C18:0) + Diphosphate in the cytosol. 2-acyl-glycerophospho-ethanolamine acyltransferase (n-C18:0) (EC 2.3.1.40), no gene assigned.
- 1,2-Diacyl-sn-glycerol (didodecanoyl, n-C12:0) + ATP => ADP + H+ + 1,2-didodecanoyl-sn-glycerol 3-phosphate in the cytosol. Diacylglycerol kinase (n-C12:0), encoded by WP_066301543.1.
- CTP + H+ + 1,2-didodecanoyl-sn-glycerol 3-phosphate => CDP-1,2-didodecanoylglycerol + Diphosphate in the cytosol. CDP-diacylglycerol synthetase (n-C12:0) (EC 2.7.7.41), no gene assigned.
- CDP-1,2-didodecanoylglycerol + Glycerol 3-phosphate => CMP + H+ + Phosphatidylglycerophosphate (didodecanoyl, n-C12:0) in the cytosol. Phosphatidylglycerol synthase (n-C12:0) (EC 2.7.8.5), no gene assigned.
- H2O + Phosphatidylglycerophosphate (didodecanoyl, n-C12:0) => Phosphatidylglycerol (didodecanoyl, n-C12:0) + Phosphate in the cytosol. Phosphatidylglycerol phosphate phosphatase (n-C14:0) (EC 3.1.3.27), no gene assigned.
- 1,2-Diacyl-sn-glycerol (ditetradecanoyl, n-C14:0) + ATP => ADP + H+ + 1,2-ditetradecanoyl-sn-glycerol 3-phosphate in the cytosol. Diacylglycerol kinase (n-C14:0), encoded by WP_066301543.1.
- CTP + H+ + 1,2-ditetradecanoyl-sn-glycerol 3-phosphate => CDP-1,2-ditetradecanoylglycerol + Diphosphate in the cytosol. CDP-diacylglycerol synthetase (n-C14:0) (EC 2.7.7.41), no gene assigned.
- CDP-1,2-ditetradecanoylglycerol + Glycerol 3-phosphate => CMP + H+ + Phosphatidylglycerophosphate (ditetradecanoyl, n-C14:0) in the cytosol. Phosphatidylglycerol synthase (n-C14:0), no gene assigned.
- H2O + Phosphatidylglycerophosphate (ditetradecanoyl, n-C14:0) => Phosphatidylglycerol (ditetradecanoyl, n-C14:0) + Phosphate in the cytosol. Phosphatidylglycerol phosphate phosphatase (n-C14:0), no gene assigned.
- 1,2-Diacyl-sn-glycerol (ditetradec-7-enoyl, n-C14:1) + ATP => ADP + H+ + 1,2-ditetradec-7-enoyl-sn-glycerol 3-phosphate in the cytosol. Diacylglycerol kinase (n-C14:1), encoded by WP_066301543.1.
- CTP + H+ + 1,2-ditetradec-7-enoyl-sn-glycerol 3-phosphate => CDP-1,2-ditetradec-7-enoylglycerol + Diphosphate in the cytosol. CDP-diacylglycerol synthetase (n-C14:1) (EC 2.7.7.41), no gene assigned.
- CDP-1,2-ditetradec-7-enoylglycerol + Glycerol 3-phosphate => CMP + H+ + Phosphatidylglycerophosphate (ditetradec-7-enoyl, n-C14:1) in the cytosol. Phosphatidylglycerol synthase (n-C14:1), no gene assigned.
- 1,2-Diacyl-sn-glycerol (dihexadecanoyl, n-C16:0) + ATP => ADP + H+ + 1,2-dihexadecanoyl-sn-glycerol 3-phosphate in the cytosol. Diacylglycerol kinase (n-C16:0) (EC 2.7.1.107), encoded by WP_066301543.1.
- CTP + H+ + 1,2-dihexadecanoyl-sn-glycerol 3-phosphate => CDP-1,2-dihexadecanoylglycerol + Diphosphate in the cytosol. CDP-diacylglycerol synthetase (n-C16:0) (EC 2.7.7.41), encoded by WP_083521802.1.
- CDP-1,2-dihexadecanoylglycerol + Glycerol 3-phosphate => CMP + H+ + Phosphatidylglycerophosphate (dihexadecanoyl, n-C16:0) in the cytosol. Phosphatidylglycerol synthase (n-C16:0) (EC 2.7.8.5), encoded by WP_066302862.1 or WP_083521799.1.
- H2O + Phosphatidylglycerophosphate (dihexadecanoyl, n-C16:0) => Phosphatidylglycerol (dihexadecanoyl, n-C16:0) + Phosphate in the cytosol. Phosphatidylglycerol phosphate phosphatase (n-C16:0) (EC 3.1.3.27), no gene assigned.
- CDP-1,2-dihexadecanoylglycerol + L-Serine => CMP + H+ + Phosphatidylserine (dihexadecanoyl, n-C16:0) in the cytosol. Phosphatidylserine syntase (n-C16:0) (EC 2.7.8.8), no gene assigned.
- H+ + Phosphatidylserine (dihexadecanoyl, n-C16:0) => CO2 + Phosphatidylethanolamine (dihexadecanoyl, n-C16:0) in the cytosol. Phosphatidylserine decarboxylase (n-C16:0) (EC 4.1.1.65), no gene assigned.
- 1,2-Diacyl-sn-glycerol (dihexadec-9-enoyl, n-C16:1) + ATP => ADP + H+ + 1,2-dihexadec-9-enoyl-sn-glycerol 3-phosphate in the cytosol. Diacylglycerol kinase (n-C16:1), encoded by WP_066301543.1.
- CTP + H+ + 1,2-dihexadec-9-enoyl-sn-glycerol 3-phosphate => CDP-1,2-dihexadec-9-enoylglycerol + Diphosphate in the cytosol. CDP-diacylglycerol synthetase (n-C16:1) (EC 2.7.7.41), no gene assigned.
- CDP-1,2-dihexadec-9-enoylglycerol + Glycerol 3-phosphate => CMP + H+ + Phosphatidylglycerophosphate (dihexadec-9-enoyl, n-C16:1) in the cytosol. Phosphatidylglycerol synthase (n-C16:1) (EC 2.7.8.5), no gene assigned.
- H2O + Phosphatidylglycerophosphate (dihexadec-9-enoyl, n-C16:1) => Phosphatidylglycerol (dihexadec-9-enoyl, n-C16:1) + Phosphate in the cytosol. Phosphatidylglycerol phosphate phosphatase (n-C16:1) (EC 3.1.3.27), no gene assigned.
- 1,2-Diacyl-sn-glycerol (dioctadecanoyl, n-C18:0) + ATP => ADP + H+ + 1,2-dioctadecanoyl-sn-glycerol 3-phosphate in the cytosol. Diacylglycerol kinase (n-C18:0), encoded by WP_066301543.1.
- CTP + H+ + 1,2-dioctadecanoyl-sn-glycerol 3-phosphate => CDP-1,2-dioctadecanoylglycerol + Diphosphate in the cytosol. CDP-diacylglycerol synthetase (n-C18:0) (EC 2.7.7.41), no gene assigned.
- CDP-1,2-dioctadecanoylglycerol + Glycerol 3-phosphate => CMP + H+ + Phosphatidylglycerophosphate (dioctadecanoyl, n-C18:0) in the cytosol. Phosphatidylglycerol synthase (n-C18:0) (EC 2.7.8.5), no gene assigned.
- H2O + Phosphatidylglycerophosphate (dioctadecanoyl, n-C18:0) => Phosphatidylglycerol (dioctadecanoyl, n-C18:0) + Phosphate in the cytosol. Phosphatidylglycerol phosphate phosphatase (n-C18:0) (EC 3.1.3.27), no gene assigned.
- 1,2-Diacyl-sn-glycerol (dioctadec-11-enoyl, n-C18:1) + ATP => ADP + H+ + 1,2-dioctadec-11-enoyl-sn-glycerol 3-phosphate in the cytosol. Diacylglycerol kinase (n-C18:1), encoded by WP_066301543.1.
- CTP + H+ + 1,2-dioctadec-11-enoyl-sn-glycerol 3-phosphate => CDP-1,2-dioctadec-11-enoylglycerol + Diphosphate in the cytosol. CDP-diacylglycerol synthetase (n-C18:1) (EC 2.7.7.41), no gene assigned.
- CDP-1,2-dioctadec-11-enoylglycerol + Glycerol 3-phosphate => CMP + H+ + Phosphatidylglycerophosphate (dioctadec-11-enoyl, n-C18:1) in the cytosol. Phosphatidylglycerol synthase (n-C18:1) (EC 2.7.8.5), no gene assigned.
- H2O + Phosphatidylglycerophosphate (dioctadec-11-enoyl, n-C18:1) => Phosphatidylglycerol (dioctadec-11-enoyl, n-C18:1) + Phosphate in the cytosol. Phosphatidylglycerol phosphate phosphatase (n-C18:1) (EC 3.1.3.27), no gene assigned.
- Sn-Glycero-3-phosphoethanolamine + H2O => Ethanolamine + Glycerol 3-phosphate + H+ in the cytosol. Glycerophosphodiester phosphodiesterase (Glycerophosphoethanolamine) (EC 3.1.4.46), encoded by WP_066298104.1 or WP_066301063.1 or WP_083521417.1 or WP_083521691.1.
- Glycerol 3-phosphate + Myristoyl-ACP (n-C14:0ACP) => 1-tetradecanoyl-sn-glycerol 3-phosphate + Acyl carrier protein in the cytosol. Glycerol-3-phosphate acyltransferase (C14:0) (EC 2.3.1.15), no gene assigned.
- 1-tetradecanoyl-sn-glycerol 3-phosphate + Myristoyl-ACP (n-C14:0ACP) => Acyl carrier protein + 1,2-ditetradecanoyl-sn-glycerol 3-phosphate in the cytosol. 1-tetradecanoyl-sn-glycerol 3-phosphate O-acyltransferase (n-C14:0) (EC 2.3.1.51), encoded by WP_066303385.1.
- Glycerol 3-phosphate + Cis-tetradec-7-enoyl-[acyl-carrier protein] (n-C14:1) => 1-tetradec-7-enoyl-sn-glycerol 3-phosphate + Acyl carrier protein in the cytosol. Glycerol-3-phosphate acyltransferase (C14:1) (EC 2.3.1.15), no gene assigned.
- 1-tetradec-7-enoyl-sn-glycerol 3-phosphate + Cis-tetradec-7-enoyl-[acyl-carrier protein] (n-C14:1) => Acyl carrier protein + 1,2-ditetradec-7-enoyl-sn-glycerol 3-phosphate in the cytosol. 1-tetradec-7-enoyl-sn-glycerol 3-phosphate O-acyltransferase (n-C14:1) (EC 2.3.1.51), encoded by WP_066303385.1.
- Glycerol 3-phosphate + Palmitoyl-ACP (n-C16:0ACP) => 1-hexadecanoyl-sn-glycerol 3-phosphate + Acyl carrier protein in the cytosol. Glycerol-3-phosphate acyltransferase (C16:0) (EC 2.3.1.15), no gene assigned.
- 1-hexadecanoyl-sn-glycerol 3-phosphate + Palmitoyl-ACP (n-C16:0ACP) => Acyl carrier protein + 1,2-dihexadecanoyl-sn-glycerol 3-phosphate in the cytosol. 1-hexadecanoyl-sn-glycerol 3-phosphate O-acyltransferase (n-C16:0) (EC 2.3.1.51), encoded by WP_066303385.1 or WP_083521706.1.
- Glycerol 3-phosphate + Cis-hexadec-9-enoyl-[acyl-carrier protein] (n-C16:1) => 1-hexadec-9-enoyl-sn-glycerol 3-phosphate + Acyl carrier protein in the cytosol. Glycerol-3-phosphate acyltransferase (C16:1) (EC 2.3.1.15), no gene assigned.
- 1-hexadec-9-enoyl-sn-glycerol 3-phosphate + Cis-hexadec-9-enoyl-[acyl-carrier protein] (n-C16:1) => Acyl carrier protein + 1,2-dihexadec-9-enoyl-sn-glycerol 3-phosphate in the cytosol. 1-hexadec-7-enoyl-sn-glycerol 3-phosphate O-acyltransferase (n-C16:1) (EC 2.3.1.51), encoded by WP_066303385.1.
- Glycerol 3-phosphate + Octadecanoyl-ACP (n-C18:0ACP) => 1-octadecanoyl-sn-glycerol 3-phosphate + Acyl carrier protein in the cytosol. Glycerol-3-phosphate acyltransferase (C18:0) (EC 2.3.1.15), no gene assigned.
- 1-octadecanoyl-sn-glycerol 3-phosphate + Octadecanoyl-ACP (n-C18:0ACP) => Acyl carrier protein + 1,2-dioctadecanoyl-sn-glycerol 3-phosphate in the cytosol. 1-octadecanoyl-sn-glycerol 3-phosphate O-acyltransferase (n-C18:0) (EC 2.3.1.51), encoded by WP_066303385.1.
- Glycerol 3-phosphate + Cis-octadec-11-enoyl-[acyl-carrier protein] (n-C18:1) => 1-octadec-11-enoyl-sn-glycerol 3-phosphate + Acyl carrier protein in the cytosol. Glycerol-3-phosphate acyltransferase (C18:1) (EC 2.3.1.15), no gene assigned.
- 1-octadec-11-enoyl-sn-glycerol 3-phosphate + Cis-octadec-11-enoyl-[acyl-carrier protein] (n-C18:1) => Acyl carrier protein + 1,2-dioctadec-11-enoyl-sn-glycerol 3-phosphate in the cytosol. 1-octadec-7-enoyl-sn-glycerol 3-phosphate O-acyltransferase (n-C18:1) (EC 2.3.1.51), encoded by WP_066303385.1.
- Glycerol 3-phosphate + NAD+ <=> Dihydroxyacetone phosphate + H+ + NADH in the cytosol. Glycerol-3-phosphate dehydrogenase (NAD) (EC 1.1.1.94), encoded by WP_066295817.1 or WP_066300239.1 or WP_066301416.1 or WP_066303383.1.
- 2-Acyl-sn-glycero-3-phosphoglycerol (n-C18:1) + H2O => Glycerophosphoglycerol + H+ + Octadecenoate (n-C18:1) in the cytosol. Lysophospholipase L2 (2-acylglycerophosphoglycerol, n-C18:1), no gene assigned.
- Glycerophosphoglycerol + H2O => Glycerol + Glycerol 3-phosphate + H+ in the cytosol. Glycerophosphodiester phosphodiesterase (Glycerophosphoglycerol) (EC 3.1.4.46), encoded by WP_066298104.1 or WP_083521417.1.
- 2-Acyl-sn-glycero-3-phosphoethanolamine (n-C18:1) + ATP + Octadecenoate (n-C18:1) => AMP + Phosphatidylethanolamine (dioctadec-11-enoyl, n-C18:1) + Diphosphate in the cytosol. 2-acyl-glycerophospho-ethanolamine acyltransferase (n-C18:1), no gene assigned.
- H2O + Phosphatidylglycerophosphate (ditetradec-7-enoyl, n-C14:1) => Phosphatidylglycerol (ditetradec-7-enoyl, n-C14:1) + Phosphate in the periplasm. Phosphatidylglycerol phosphate phosphatase (periplasm, n-C14:1), no gene assigned.
- 2 Phosphatidylglycerol (ditetradec-7-enoyl, n-C14:1) <=> Cardiolipin (tetratetradec-7-enoyl, n-C14:1) + Glycerol in the periplasm. Cardiolipin synthase (periplasmic, n-C14:1), encoded by WP_083521427.1.
- Cardiolipin (tetratetradec-7-enoyl, n-C14:1) + H2O => H+ + 1,2-ditetradec-7-enoyl-sn-glycerol 3-phosphate + Phosphatidylglycerol (ditetradec-7-enoyl, n-C14:1) in the periplasm. Cardiolipin hydrolase (periplasm, n-C14:1), no gene assigned.
- H2O + 1,2-ditetradec-7-enoyl-sn-glycerol 3-phosphate => 1,2-Diacyl-sn-glycerol (ditetradec-7-enoyl, n-C14:1) + Phosphate in the periplasm. Phosphatidate phosphatase (periplasmic, n-C14:1), no gene assigned.
- H2O + 1,2-ditetradec-7-enoyl-sn-glycerol 3-phosphate => 1-tetradec-7-enoyl-sn-glycerol 3-phosphate + H+ + Tetradecenoate (n-C14:1) in the periplasm. Phospholipase A2 (phosphatidate, n-C14:1) (periplasm) (EC 3.1.1.4), no gene assigned.
- 1-tetradec-7-enoyl-sn-glycerol 3-phosphate + H2O => Glycerol 3-phosphate + H+ + Tetradecenoate (n-C14:1) in the periplasm. Lysophospholipase L1 (2-acylglycerophosphotidate, n-C14:1) (periplasm) (EC 3.1.1.5), no gene assigned.
- 2 Phosphatidylglycerol (didodecanoyl, n-C12:0) <=> Cardiolipin (tetradodecanoyl, n-C12:0) + Glycerol in the periplasm. Cardiolipin synthase (periplasmic, n-C12:0), encoded by WP_083521427.1.
- Cardiolipin (tetradodecanoyl, n-C12:0) + H2O => H+ + 1,2-didodecanoyl-sn-glycerol 3-phosphate + Phosphatidylglycerol (didodecanoyl, n-C12:0) in the periplasm. Cardiolipin hydrolase (periplasm, n-C12:0), no gene assigned.
- H2O + 1,2-didodecanoyl-sn-glycerol 3-phosphate => 1,2-Diacyl-sn-glycerol (didodecanoyl, n-C12:0) + Phosphate in the periplasm. Phosphatidate phosphatase (periplasmic, n-C12:0), no gene assigned.
- 2 Phosphatidylglycerol (ditetradecanoyl, n-C14:0) <=> Cardiolipin (tetratetradecanoyl, n-C14:0) + Glycerol in the periplasm. Cardiolipin synthase (periplasmic, n-C14:0), encoded by WP_083521427.1.
- Cardiolipin (tetratetradecanoyl, n-C14:0) + H2O => H+ + 1,2-ditetradecanoyl-sn-glycerol 3-phosphate + Phosphatidylglycerol (ditetradecanoyl, n-C14:0) in the periplasm. Cardiolipin hydrolase (periplasm, n-C14:0), no gene assigned.
- H2O + 1,2-ditetradecanoyl-sn-glycerol 3-phosphate => 1,2-Diacyl-sn-glycerol (ditetradecanoyl, n-C14:0) + Phosphate in the periplasm. Phosphatidate phosphatase (periplasmic, n-C14:0), no gene assigned.
- H2O + 1,2-ditetradecanoyl-sn-glycerol 3-phosphate => 1-tetradecanoyl-sn-glycerol 3-phosphate + H+ + Tetradecanoate (n-C14:0) in the periplasm. Phospholipase A2 (phosphatidate, n-C14:0) (periplasm) (EC 3.1.1.4), no gene assigned.
- 1-tetradecanoyl-sn-glycerol 3-phosphate + H2O => Glycerol 3-phosphate + H+ + Tetradecanoate (n-C14:0) in the periplasm. Lysophospholipase L1 (2-acylglycerophosphotidate, n-C14:0) (periplasm) (EC 3.1.1.5), no gene assigned.
- 2 Phosphatidylglycerol (dihexadecanoyl, n-C16:0) <=> Cardiolipin (tetrahexadecanoyl, n-C16:0) + Glycerol in the periplasm. Cardiolipin synthase (periplasmic, n-C16:0), encoded by WP_083521427.1.
- Cardiolipin (tetrahexadecanoyl, n-C16:0) + H2O => H+ + 1,2-dihexadecanoyl-sn-glycerol 3-phosphate + Phosphatidylglycerol (dihexadecanoyl, n-C16:0) in the periplasm. Cardiolipin hydrolase (periplasm, n-C16:0), no gene assigned.
- H2O + 1,2-dihexadecanoyl-sn-glycerol 3-phosphate => 1,2-Diacyl-sn-glycerol (dihexadecanoyl, n-C16:0) + Phosphate in the periplasm. Phosphatidate phosphatase (periplasmic, n-C16:0) (EC 3.1.3.4), no gene assigned.
- 2 Phosphatidylglycerol (dihexadec-9-enoyl, n-C16:1) <=> Cardiolipin (tetrahexadec-9-enoyl, n-C16:1) + Glycerol in the periplasm. Cardiolipin synthase (periplasmic, n-C16:1), encoded by WP_083521427.1.
- Cardiolipin (tetrahexadec-9-enoyl, n-C16:1) + H2O => H+ + 1,2-dihexadec-9-enoyl-sn-glycerol 3-phosphate + Phosphatidylglycerol (dihexadec-9-enoyl, n-C16:1) in the periplasm. Cardiolipin hydrolase (periplasm, n-C16:1), no gene assigned.
- H2O + 1,2-dihexadec-9-enoyl-sn-glycerol 3-phosphate => 1,2-Diacyl-sn-glycerol (dihexadec-9-enoyl, n-C16:1) + Phosphate in the periplasm. Phosphatidate phosphatase (periplasmic, n-C16:1), no gene assigned.
- H2O + 1,2-dihexadec-9-enoyl-sn-glycerol 3-phosphate => 1-hexadec-9-enoyl-sn-glycerol 3-phosphate + H+ + Hexadecenoate (n-C16:1) in the periplasm. Phospholipase A2 (phosphatidate, n-C16:1) (periplasm), no gene assigned.
- 1-hexadec-9-enoyl-sn-glycerol 3-phosphate + H2O => Glycerol 3-phosphate + H+ + Hexadecenoate (n-C16:1) in the periplasm. Lysophospholipase L1 (2-acylglycerophosphotidate, n-C16:1) (periplasm), no gene assigned.
- 2 Phosphatidylglycerol (dioctadecanoyl, n-C18:0) <=> Cardiolipin (tetraoctadecanoyl, n-C18:0) + Glycerol in the periplasm. Cardiolipin synthase (periplasmic, n-C18:0), encoded by WP_083521427.1.
- Cardiolipin (tetraoctadecanoyl, n-C18:0) + H2O => H+ + 1,2-dioctadecanoyl-sn-glycerol 3-phosphate + Phosphatidylglycerol (dioctadecanoyl, n-C18:0) in the periplasm. Cardiolipin hydrolase (periplasm, n-C18:0), no gene assigned.
- H2O + 1,2-dioctadecanoyl-sn-glycerol 3-phosphate => 1,2-Diacyl-sn-glycerol (dioctadecanoyl, n-C18:0) + Phosphate in the periplasm. Phosphatidate phosphatase (periplasmic, n-C18:0), no gene assigned.
- H2O + 1,2-dioctadecanoyl-sn-glycerol 3-phosphate => 1-octadecanoyl-sn-glycerol 3-phosphate + H+ + Octadecanoate (n-C18:0) in the periplasm. Phospholipase A2 (phosphatidate, n-C18:0) (periplasm) (EC 3.1.1.4), no gene assigned.
- 1-octadecanoyl-sn-glycerol 3-phosphate + H2O => Glycerol 3-phosphate + H+ + Octadecanoate (n-C18:0) in the periplasm. Lysophospholipase L1 (2-acylglycerophosphotidate, n-C18:0) (periplasm) (EC 3.1.1.5), no gene assigned.
- 2 Phosphatidylglycerol (dioctadec-11-enoyl, n-C18:1) <=> Cardiolipin (tetraoctadec-11-enoyl, n-C18:1) + Glycerol in the periplasm. Cardiolipin synthase (periplasmic, n-C18:1), encoded by WP_083521427.1.
- Cardiolipin (tetraoctadec-11-enoyl, n-C18:1) + H2O => H+ + 1,2-dioctadec-11-enoyl-sn-glycerol 3-phosphate + Phosphatidylglycerol (dioctadec-11-enoyl, n-C18:1) in the periplasm. Cardiolipin hydrolase (periplasm, n-C18:1), no gene assigned.
- H2O + 1,2-dioctadec-11-enoyl-sn-glycerol 3-phosphate => 1,2-Diacyl-sn-glycerol (dioctadec-11-enoyl, n-C18:1) + Phosphate in the periplasm. Phosphatidate phosphatase (periplasmic, n-C18:1), no gene assigned.
- H2O + Phosphatidylglycerol (dioctadec-11-enoyl, n-C18:1) => 2-Acyl-sn-glycero-3-phosphoglycerol (n-C18:1) + H+ + Octadecenoate (n-C18:1) in the periplasm. Phospholipase A1 (phosphatidylglycerol, n-C18:1) (periplasm), no gene assigned.
- H2O + Phosphatidylglycerophosphate (dihexadecanoyl, n-C16:0) => Phosphatidylglycerol (dihexadecanoyl, n-C16:0) + Phosphate in the periplasm. Phosphatidylglycerol phosphate phosphatase (periplasm, n-C16:0) (EC 3.1.3.27), no gene assigned.
- H2O + Phosphatidylglycerophosphate (dioctadec-11-enoyl, n-C18:1) => Phosphatidylglycerol (dioctadec-11-enoyl, n-C18:1) + Phosphate in the periplasm. Phosphatidylglycerol phosphate phosphatase (periplasm, n-C18:1) (EC 3.1.3.27), no gene assigned.
- H2O + Phosphatidylethanolamine (didodecanoyl, n-C12:0) => 2-Acyl-sn-glycero-3-phosphoethanolamine (n-C12:0) + Dodecanoate (n-C12:0) + H+ in the periplasm. Phospholipase A1 (phosphatidylethanolamine, n-C12:0) (periplasm), no gene assigned.
- H2O + Phosphatidylethanolamine (ditetradecanoyl, n-C14:0) => 2-Acyl-sn-glycero-3-phosphoethanolamine (n-C14:0) + H+ + Tetradecanoate (n-C14:0) in the periplasm. Phospholipase A1 (phosphatidylethanolamine, n-C14:0) (periplasm), no gene assigned.
- H2O + Phosphatidylethanolamine (ditetradec-7-enoyl, n-C14:1) => 2-Acyl-sn-glycero-3-phosphoethanolamine (n-C14:1) + H+ + Tetradecenoate (n-C14:1) in the periplasm. Phospholipase A1 (phosphatidylethanolamine, n-C14:1) (periplasm), no gene assigned.
- H2O + Phosphatidylethanolamine (dioctadecanoyl, n-C18:0) => 2-Acyl-sn-glycero-3-phosphoethanolamine (n-C18:0) + H+ + Octadecanoate (n-C18:0) in the periplasm. Phospholipase A1 (phosphatidylethanolamine, n-C18:0) (periplasm) (EC 3.1.1.32), no gene assigned.
- H2O + Phosphatidylethanolamine (dioctadec-11-enoyl, n-C18:1) => 2-Acyl-sn-glycero-3-phosphoethanolamine (n-C18:1) + H+ + Octadecenoate (n-C18:1) in the periplasm. Phospholipase A1 (phosphatidylethanolamine, n-C18:1) (periplasm), no gene assigned.
- H2O + Phosphatidylethanolamine (dihexadecanoyl, n-C16:0) => 1-Acyl-sn-glycero-3-phosphoethanolamine (n-C16:0) + H+ + Hexadecanoate (n-C16:0) in the periplasm. Phospholipase A2 (phosphatidylethanolamine, n-C16:0) (periplasm), no gene assigned.
- 1-Acyl-sn-glycero-3-phosphoethanolamine (n-C16:0) + H2O => Sn-Glycero-3-phosphoethanolamine + H+ + Hexadecanoate (n-C16:0) in the periplasm. Lysophospholipase L1 (2-acylglycerophosphoethanolamine, n-C16:0) (periplasm), no gene assigned.
- 5 H+ + 3 NADH + Sulfite => 3 H2O + Hydrogen sulfide + 3 NAD+ in the cytosol. Sulfite reductase, no gene assigned.